Fatty acid degradation - Candidatus Nitrosocaldus cavascurensis
KEGG pathway ncv00071
Organism: Candidatus Nitrosocaldus cavascurensis (Prokaryotes > Archaea > Nitrososphaerota > Nitrosocaldus)
Derived from the reference map by orthology, which does not show that the pathway is active here.
Class: Metabolism > Lipid metabolism

Reactions
- 3-Oxohexanoyl-CoA <=> Butanoyl-CoA + Acetyl-CoA. Acetyl-CoA + Butanoyl-CoA <=> CoA + 3-Oxohexanoyl-CoA (R01177, EC 2.3.1.9). Catalysed by acetyl-CoA C-acetyltransferase: NCAV_0087, NCAV_0658.
- Acetoacetyl-CoA <=> Acetyl-CoA. 2 Acetyl-CoA <=> CoA + Acetoacetyl-CoA (R00238, EC 2.3.1.9). Catalysed by acetyl-CoA C-acetyltransferase: NCAV_0087, NCAV_0658.
- Primary alcohol <=> Aldehyde. Primary alcohol + NAD+ <=> Aldehyde + NADH + H+ (R00623, EC 1.1.1.1). Catalysed by alcohol dehydrogenase, propanol-preferring: adh (NCAV_0201), adhP (NCAV_1789).
